(R)-mevalonate degradation in Flavivirga rizhaonensis

Class: Metabolic intermediate metabolism. Proteins placed by automatic annotation (unreviewed entries).

Sub-pathway: (S)-3-hydroxy-3-methylglutaryl-CoA from (R)-mevalonate
Step 1 of 1: hydroxymethylglutaryl-CoA reductase (EC 1.1.1.88). Genes: EM932_07280 (A0A4S1DYC7)
  (R)-mevalonate + 2 NAD(+) + CoA = (3S)-3-hydroxy-3-methylglutaryl-CoA + 2 NADH + 2 H(+) [RHEA:14833]
